Protein modification > phosphorylation > TKL protein kinase superfamily > URK kinase families
Glycine max, MapMan bin assignment (PLAZA 5.0)

Identifier: 18.4.1.29
Parent bin: Protein modification > phosphorylation > TKL protein kinase superfamily
Child terms with annotated genes: Protein modification > phosphorylation > TKL protein kinase superfamily > URK kinase families > protein kinase (URK-1) (3); Protein modification > phosphorylation > TKL protein kinase superfamily > URK kinase families > protein kinase (URK-2) (2); Protein modification > phosphorylation > TKL protein kinase superfamily > URK kinase families > protein kinase (URK-3) (2)

Protein modification > phosphorylation > TKL protein kinase superfamily > URK kinase families > protein kinase (URK-1) (3):
- LOC100791979 (probable receptor-like protein kinase At1g49730)
- LOC100807955 (probable receptor-like protein kinase At1g49730)
- LOC100809641 (probable receptor-like protein kinase At1g49730)

Protein modification > phosphorylation > TKL protein kinase superfamily > URK kinase families > protein kinase (URK-2) (2):
- LOC102663798 (probable serine/threonine-protein kinase PBL21)
- LOC100790181 (probable LRR receptor-like serine/threonine-protein kinase At2g28960)

Protein modification > phosphorylation > TKL protein kinase superfamily > URK kinase families > protein kinase (URK-3) (2):
LOC100810557 LOC100779880
